# Methane metabolism - Streptococcus mitis
KEGG pathway smb00680
Organism: Streptococcus mitis (Prokaryotes > Bacteria > Bacilli > Streptococcus)
The steps and any description are KEGG's general ones. This genome's genes are matched to them by orthology.
Class: Metabolism > Energy metabolism

Formaldehyde assimilation, ribulose monophosphate pathway (module M00345, partly present)
(1) D-Ribulose 5-phosphate + Formaldehyde => D-arabino-Hex-3-ulose 6-phosphate. Reaction R05338. No gene is listed for this step.
(2) D-arabino-Hex-3-ulose 6-phosphate => D-Fructose 6-phosphate. Reaction R05339. No gene is listed for this step.
(3) D-Fructose 6-phosphate => D-Fructose 1,6-bisphosphate. ATP + D-Fructose 6-phosphate <=> ADP + D-Fructose 1,6-bisphosphate (R00756, EC 2.7.1.11). Catalysed by 6-phosphofructokinase 1: pfkA (smi_1004).
(4) D-Fructose 1,6-bisphosphate <=> D-Glyceraldehyde 3-phosphate. D-Fructose 1,6-bisphosphate <=> Glycerone phosphate + D-Glyceraldehyde 3-phosphate (R01068, EC 4.1.2.13). Catalysed by fructose-bisphosphate aldolase, class II: smi_0695.

Further reactions
* Glycine => L-Serine. 5,10-Methylenetetrahydrofolate + Glycine + H2O <=> Tetrahydrofolate + L-Serine (R00945, EC 2.1.2.1). Catalysed by glycine hydroxymethyltransferase: glyA (smi_1123).
* 2-Phospho-D-glycerate <=> Phosphoenolpyruvate. 2-Phospho-D-glycerate <=> Phosphoenolpyruvate + H2O (R00658, EC 4.2.1.11). Catalysed by enolase 1/2/3: eno (smi_1159).
* Phosphoenolpyruvate => Oxaloacetate. Orthophosphate + Oxaloacetate <=> H2O + Phosphoenolpyruvate + CO2 (R00345, EC 4.1.1.31). Catalysed by phosphoenolpyruvate carboxylase: ppc (smi_0985).
* Acetate <=> Acetyl phosphate. ATP + Acetate <=> ADP + Acetyl phosphate (R00315, EC 2.7.2.1). Catalysed by acetate kinase: ackA (smi_0214).
* Acetyl phosphate <=> Acetyl-CoA. Acetyl-CoA + Orthophosphate <=> CoA + Acetyl phosphate (R00230, EC 2.3.1.8). Catalysed by phosphate acetyltransferase: pta (smi_1179).
* O-Phospho-L-serine => L-Serine. O-Phospho-L-serine + H2O <=> L-Serine + Orthophosphate (R00582, EC 3.1.3.3). Catalysed by phosphoserine phosphatase: serB (smi_1162).
* L-Serine => 5,10-Methylenetetrahydromethanopterin. L-Serine + 5,6,7,8-Tetrahydromethanopterin <=> 5,10-Methylenetetrahydromethanopterin + Glycine + H2O (R09099, EC 2.1.2.1). Catalysed by glycine hydroxymethyltransferase: glyA.
* 2-Phospho-D-glycerate <=> 3-Phospho-D-glycerate (R01518, EC 5.4.2.11). Catalysed by 2,3-bisphosphoglycerate-dependent phosphoglycerate mutase: smi_0629, phosphoglycerate (smi_0700).
